(R)-noradrenaline biosynthesis in Anas zonorhyncha

Class: Catecholamine biosynthesis. Proteins placed by automatic annotation (unreviewed entries).

Sub-pathway: (R)-noradrenaline from dopamine
Step 1 of 1: dopamine beta-monooxygenase (EC 1.14.17.1). Genes: ENSAZOG00000010324.1 (A0A8B9ZTX1)
  dopamine + 2 L-ascorbate + O2 = (R)-noradrenaline + 2 monodehydro-L-ascorbate radical + H2O [RHEA:19117]
